Tricarboxylic acid cycle in Chytriomyces confervae

Class: Carbohydrate metabolism. Proteins placed by automatic annotation (unreviewed entries).

Sub-pathway: succinate from succinyl-CoA (ligase route)
Step 1 of 1: succinate--CoA ligase (ADP-forming) (EC 6.2.1.5). Genes: CcCBS67573_g09190 (A0A507E2N5), CcCBS67573_g06279 (A0A507F4Q2), CCO898 (CcCBS67573_g00898, A0A507FQ45)
  succinate + ATP + CoA = succinyl-CoA + ADP + phosphate [RHEA:17661]

Sub-pathway: fumarate from succinate (eukaryal route)
Step 1 of 1: succinate dehydrogenase (EC 1.3.5.1). Genes: CcCBS67573_g05528 (A0A507FD51), CcCBS67573_g03714 (A0A507FFS1)
  a quinone + succinate = fumarate + a quinol [RHEA:40523]
